Organism: Cicer arietinum
Source: PlantRegMap
Method: promoter motif matches that lie in conserved elements or pass the FunTFBS conservation filter

Targets with a functional binding site (FunTFBS) (33):
LOC101489601, LOC101511317, LOC101498217, LOC101512255, LOC101510144, LOC101493844, LOC101490238, LOC101498753, LOC101513487, LOC101501401, LOC101511872, LOC101488580, LOC101515111, LOC101509801, LOC101499809, LOC101497718, LOC101497257, LOC101496408, LOC101496289, LOC101490995, LOC101509424, LOC101492874, LOC101491218, LOC101506843, LOC101495240,
LOC101506543, LOC101501192, LOC101514720, LOC101502138, LOC101498690, LOC101491309, LOC101512355, LOC101498023

Targets with a motif in a conserved element (60):
TRNAG-CCC, LOC101501087, LOC101500456, LOC101510228, LOC101503111, LOC101492806, LOC101490065, LOC101492294, LOC101498057, psbN, LOC101489852, LOC101510053, petB, LOC101503516, LOC101495631, LOC101493022, LOC101501888, LOC101499680, LOC101488499, LOC105851834, LOC101504591, LOC101503365, LOC101492811, LOC101497109, LOC101500238,
LOC101504217, LOC101510014, LOC101491463, LOC101489217, LOC101512501, LOC101507920, LOC101489673, LOC101504254, LOC105852612, LOC101505372, LOC101496258, LOC101509284, LOC101495163, LOC101502996, LOC105852711, LOC101492027, LOC101496631, LOC101495454, LOC101498183, LOC101489367, LOC101498191, psbH, LOC101513841, LOC101503419, LOC101495953,
LOC101510546, LOC101496905, LOC101510926, LOC101489664, LOC101505123, LOC101511948, LOC101503648, LOC101488730, LOC101501496, LOC101511581

Regulon: LOC101502507 targets
Product: WRKY transcription factor 22-like
